A KEGG organism pathway
Organism: Kangiella koreensis (Prokaryotes > Bacteria > other Gammaproteobacteria > Kangiella)
Derived from the reference map by orthology, which does not show that the pathway is active here.

Genes
* Kkor_1167: DNA ligase, NAD-dependent [K01972; EC 6.5.1.2]
* Kkor_0578: replicative DNA helicase [K02314; EC 5.6.2.3]
* Kkor_2175: DNA primase [K02316; EC 2.7.7.101]
* Kkor_2493: DNA polymerase I [K02335; EC 2.7.7.7]
* Kkor_1897: DNA polymerase III, alpha subunit [K02337; EC 2.7.7.7]
* Kkor_0002: DNA polymerase III, beta subunit [K02338; EC 2.7.7.7]
* Kkor_1823: DNA polymerase III chi subunit HolC [K02339; EC 2.7.7.7]
* Kkor_0325: DNA polymerase III, delta subunit [K02340; EC 2.7.7.7]
* Kkor_1194: DNA-directed DNA polymerase [K02341; EC 2.7.7.7]
* Kkor_1929: DNA polymerase III, epsilon subunit [K02342; EC 2.7.7.7]
* Kkor_1024: DNA polymerase III, subunits gamma and tau [K02343; EC 2.7.7.7]
* Kkor_2111: single-strand DNA-binding protein [K03111]
* Kkor_1930: Ribonuclease H [K03469; EC 3.1.26.4]
* Kkor_1898: Ribonuclease H [K03470; EC 3.1.26.4]

Name of this pathway: DNA replication - Kangiella koreensis
KEGG pathway kko03030
Class: Genetic Information Processing > Replication and repair
